# Burkholderia sp. FERM BP-3421

Carbohydrate-active enzymes of this genome, by CAZy family (locus or protein name [GenBank protein]).
Taxonomy ID: 1494466
Lineage: cellular organisms; Bacteria; Pseudomonadati; Pseudomonadota; Betaproteobacteria; Burkholderiales; Burkholderiaceae; Burkholderia; unclassified Burkholderia
Glycoside Hydrolases (GH) in 47 proteins; GlycosylTransferases (GT) in 53 proteins; Polysaccharide Lyases (PL) in 1 proteins; Carbohydrate Esterases (CE) in 4 proteins; Auxiliary Activitys (AA) in 4 proteins; Carbohydrate-Binding Modules (CBM) in 20 proteins

GH2
  Bsp3421_005473 [WDD95307.1]
GH3
  Bsp3421_003556 (NagZ) [WDD93473.1]
  Bsp3421_001901 [WDD91939.1]
GH3+CBM35
  Bsp3421_001859 [WDD91902.1]
GH15
  Bsp3421_004953 [WDD94808.1]
GH15+CBM20
  Bsp3421_000585 [WDD90717.1]
GH18+CBM5
  Bsp3421_004300 [WDD94186.1]
GH19
  Bsp3421_000075 [WDD90253.1]
  Bsp3421_006415 [WDD96215.1]
GH20
  Bsp3421_005557 [WDD95385.1]
GH23
  Bsp3421_000452 [WDD90592.1]
  Bsp3421_005795 [WDD95619.1]
  Bsp3421_003334 [WDD93266.1]
  Bsp3421_002981 [WDD92941.1]
  Bsp3421_002749 [WDD92723.1]
GH23+CBM50+CBM50
  Bsp3421_003752 [WDD93661.1]
GH24
  Bsp3421_001023 [WDD91128.1]
  Bsp3421_002802 [WDD92773.1]
  Bsp3421_003974 [WDD93873.1]
  Bsp3421_003972 [WDD93871.1]
GH27+CBM13
  Bsp3421_002350 [WDD92346.1]
GH32
  Bsp3421_001991 [WDD92024.1]
GH35
  Bsp3421_002347 [WDD92343.1]
GH37
  Bsp3421_001691 (TreA) [WDD91745.1]
GH39
  Bsp3421_000562 [WDD90695.1]
  Bsp3421_003061 [WDD93016.1]
GH73
  Bsp3421_005779 (FlgJ) [WDD95603.1]
  Bsp3421_002816 [WDD92787.1]
GH92
  Bsp3421_000636 [WDD90762.1]
  Bsp3421_000635 [WDD90761.1]
  Bsp3421_003594 [WDD93507.1]
  Bsp3421_001589 [WDD91650.1]
GH102
  Bsp3421_006435 [WDD96235.1]
GH103
  Bsp3421_003462 (MltB) [WDD93385.1]
GH135
  Bsp3421_001244 [WDD91337.1]
GH141
  Bsp3421_005870 [WDD95694.1]
  Bsp3421_001555 [WDD91619.1]
GH166+CE21
  Bsp3421_002543 [WDD92532.1]
GH176
  Bsp3421_001668 [WDD91723.1]
GHnc
  Bsp3421_000286 [WDD90444.1]
  Bsp3421_000109 (fragment) [WDD90284.1]
  Bsp3421_006007 [WDD95827.1]
  Bsp3421_006185 [WDD96002.1]
GT2
  Bsp3421_000770 [WDD90889.1]
  Bsp3421_001054 [WDD91159.1]
  Bsp3421_000766 [WDD90885.1]
  Bsp3421_000305 (fragment) [WDD90461.1]
  Bsp3421_000627 (MdoH) [WDD90755.1]
  Bsp3421_004935 [WDD94791.1]
  Bsp3421_004936 [WDD94792.1]
  Bsp3421_003258 [WDD93196.1]
  Bsp3421_003146 [WDD93096.1]
  Bsp3421_004063 [WDD93959.1]
  Bsp3421_002939 [WDD92902.1]
  Bsp3421_003259 [WDD93197.1]
  Bsp3421_003266 [WDD93204.1]
GT4
  Bsp3421_000303 [WDD90459.1]
  Bsp3421_000872 [WDD90984.1]
  Bsp3421_000290 [WDD90448.1]
  Bsp3421_004891 [WDD94749.1]
  Bsp3421_006150 [WDD95967.1]
  Bsp3421_005480 [WDD95313.1]
  Bsp3421_005464 [WDD95298.1]
  Bsp3421_003606 [WDD93519.1]
  Bsp3421_003265 [WDD93203.1]
  Bsp3421_004034 [WDD93931.1]
  Bsp3421_002936 [WDD92899.1]
  Bsp3421_002657 [WDD92636.1]
  Bsp3421_002538 (PelF) [WDD92527.1]
GT9
  Bsp3421_000308 (fragment) [WDD90464.1]
  Bsp3421_005329 (WaaF) [WDD95166.1]
  Bsp3421_004938 [WDD94794.1]
  Bsp3421_003386 (WaaC) [WDD93314.1]
  Bsp3421_003269 (WaaC) [WDD93207.1]
GT19
  Bsp3421_003886 (LpxB) [WDD93787.1]
GT20
  Bsp3421_005043 (OtsA) [WDD94896.1]
  Bsp3421_003173 (OtsA) [WDD93119.1]
  Bsp3421_003604 (OtsA) [WDD93517.1]
GT21
  Bsp3421_003615 (HpnI) [WDD93528.1]
  Bsp3421_004230 (HpnI) [WDD94121.1]
GT28
  Bsp3421_006460 (MurG) [WDD96255.1]
GT30
  Bsp3421_003271 (WaaA) [WDD93209.1]
GT41
  Bsp3421_006136 [WDD95953.1]
  Bsp3421_003343 [WDD93275.1]
GT51
  Bsp3421_001157 [WDD91252.1]
  Bsp3421_001016 [WDD91121.1]
  Bsp3421_006284 [WDD96091.1]
  Bsp3421_006517 (MtgA) [WDD96308.1]
  Bsp3421_003940 [WDD93840.1]
GT83
  Bsp3421_004066 [WDD93962.1]
GT84+GH189+GH94
  Bsp3421_000205 [WDD90371.1]
GT104
  Bsp3421_003559 (EarP) [WDD93476.1]
GT112
  Bsp3421_000242 [WDD90403.1]
GT119
  Bsp3421_006459 (FtsW) [WDD96254.1]
  Bsp3421_005880 (RodA) [WDD95704.1]
GTnc
  Bsp3421_002938 [WDD92901.1]
PL7
  Bsp3421_000271 [WDD90431.1]
CE4
  Bsp3421_003922 (PuuE) [WDD93822.1]
CE9
  Bsp3421_005563 (NagA) [WDD95391.1]
CE11
  Bsp3421_006467 (LpxC) [WDD96262.1]
AA10
  Bsp3421_001825 [WDD91870.1]
AA10+CBM5
  Bsp3421_002751 (GbpA) [WDD92725.1]
CBM5
  Bsp3421_006648 [WDD96436.1]
CBM5+CBM73
  Bsp3421_003298 [WDD93235.1]
CBM5+GH46
  Bsp3421_000270 [WDD90430.1]
CBM12+GH18
  Bsp3421_001697 [WDD91751.1]
CBM13
  Bsp3421_000311 [WDD90467.1]
CBM13+AA5
  Bsp3421_004242 [WDD94131.1]
CBM13+CBM13+AA5
  Bsp3421_003128 [WDD93078.1]
CBM50
  Bsp3421_006358 [WDD96160.1]
  Bsp3421_004094 [WDD93989.1]
  Bsp3421_002791 [WDD92762.1]
  Bsp3421_004040 (LysM) [WDD93937.1]
  Bsp3421_003796 [WDD93704.1]
  Bsp3421_002005 [WDD92035.1]